A KEGG organism pathway
Organism: Prevotella scopos (Prokaryotes > Bacteria > Bacteroidota > Prevotella)
Genes are placed on KEGG's reference pathway by orthology. The organism may not use every step.
Only part of this genome's gene assignments is listed here.

Genes:
- ligA (J4856_08015): NAD-dependent DNA ligase LigA [K01972; EC 6.5.1.2]
- dnaB (J4856_02045): replicative DNA helicase [K02314; EC 5.6.2.3]
- J4856_10845: DNA primase [K02316; EC 2.7.7.101]
- polA (J4856_12915): DNA polymerase I [K02335; EC 2.7.7.7]
- dnaE (J4856_07535): DNA polymerase III subunit alpha [K02337; EC 2.7.7.7]
- dnaN (J4856_08700): DNA polymerase III subunit beta [K02338; EC 2.7.7.7]
- holA (J4856_09965): DNA polymerase III subunit delta [K02340; EC 2.7.7.7]
- J4856_07395: DNA polymerase III subunit delta [K02341; EC 2.7.7.7]
- J4856_03535: 3'-5' exoribonuclease [K02342; EC 2.7.7.7]
- J4856_08705: 3'-5' exonuclease [K02342; EC 2.7.7.7]
- J4856_10070: DNA polymerase III subunit gamma/tau [K02343; EC 2.7.7.7]
- J4856_11660: DUF559 domain-containing protein [K03469; EC 3.1.26.4]
- J4856_06185: ribonuclease HII [K03470; EC 3.1.26.4]

This pathway is DNA replication - Prevotella scopos.
KEGG pathway pscj03030
Class: Genetic Information Processing > Replication and repair
